Organism: Oryza brachyantha
Source: MapMan bin assignment (PLAZA 5.0)

Genes assigned to this bin (1):
- LOC102708875 (putative ribosomal large subunit pseudouridine synthase SVR1, chloroplastic)

MapMan bin: Protein biosynthesis > ribosome biogenesis > rRNA biosynthesis > post-transcriptional rRNA modification > pseudouridylation > rRNA pseudouridine synthase (RsuA)
Identifier: 17.1.1.2.2.2
Parent bin: Protein biosynthesis > ribosome biogenesis > rRNA biosynthesis > post-transcriptional rRNA modification > pseudouridylation
